1-deoxy-D-xylulose 5-phosphate biosynthesis in Conchiformibius steedae

Class: Metabolic intermediate biosynthesis. Proteins placed by automatic annotation (unreviewed entries).

Sub-pathway: 1-deoxy-D-xylulose 5-phosphate from D-glyceraldehyde 3-phosphate and pyruvate
Step 1 of 1: 1-deoxy-D-xylulose-5-phosphate synthase (EC 2.2.1.7). Genes: dxs (EII21_07605, A0A3P2A2W3)
  D-glyceraldehyde 3-phosphate + pyruvate + H(+) = 1-deoxy-D-xylulose 5-phosphate + CO2 [RHEA:12605]
